Protein glycosylation in Bifidobacterium mellis

Class: Protein modification. Proteins placed by automatic annotation (unreviewed entries).

Other members. Genes: JF70_01590 (A0A0F4KZN4)
